Organism: Citrullus lanatus

Inferred computationally, by protein orthology, from the curated rice pathway; names of forms and residue numbers follow that pathway's proteins.

Steps:

Step 1: 2'-hydroxygenistein+dimethylallyl-PP->2,3-dehydrokievitone+diphosphate
Inputs: 2'-hydroxygenistein + DMAPP
Outputs: 2,3-dehydrokievitone + PPi
Takes place in: cytosol
Catalysed by: Homologues of polyprenyl synthetase (LOC_OS01G50760.1) [plastid stroma], dimethylallyltranstransferase activity (EC 2.5.1.1)
Where:
  DMAPP = prenyl diphosphate
  Homologues of polyprenyl synthetase (LOC_OS01G50760.1) = any of Cla003330, Cla011017

Participating genes (2): Cla003330, Cla011017

Pathway: Kievitone biosynthesis
Plant Reactome R-CLA-1119569

Part of: Secondary metabolism